# Taurine and hypotaurine metabolism - Corynebacterium pseudodiphtheriticum
KEGG pathway cpsp00430
Organism: Corynebacterium pseudodiphtheriticum (Prokaryotes > Bacteria > Actinomycetota > Corynebacterium)
The steps and any description are KEGG's general ones. This genome's genes are matched to them by orthology.
Only part of this genome's gene assignments is listed here.
Class: Metabolism > Metabolism of other amino acids

Reactions:
L-Alanine <=> Pyruvate. L-Alanine + NAD+ + H2O <=> Pyruvate + Ammonia + NADH + H+ (R00396, EC 1.4.1.1). Catalysed by alanine dehydrogenase: ald (L9H27_02535).
